# Integrated stress response (ISR) signaling pathway - Corynebacterium kalinowskii
KEGG pathway ckw04156
Organism: Corynebacterium kalinowskii (Prokaryotes > Bacteria > Actinomycetota > Corynebacterium)
Projected from a reference pathway through KEGG orthologs, so not all of it need apply to this organism.
Class: Cellular Processes > Cell growth and death

Genes:
* dnaK (CKALI_01370): molecular chaperone DnaK [K04043]
* groL1 (CKALI_01690): 60 kDa chaperonin 1 [K04077; EC 5.6.1.7]
* groL2 (CKALI_09800): 60 kDa chaperonin 1 [K04077; EC 5.6.1.7]
